Organism: Mangrovicoccus algicola. Proteins placed by automatic annotation (unreviewed entries).

Sub-pathway: L-cysteine from L-serine
Step 1 of 2: serine O-acetyltransferase (EC 2.3.1.30). Genes: cysE (ICN82_16110, A0A8J6YXU9)
  L-serine + acetyl-CoA = O-acetyl-L-serine + CoA [RHEA:24560]

Pathway: L-cysteine biosynthesis (amino-acid biosynthesis) in Mangrovicoccus algicola.
